Malonyl-CoA biosynthesis in Saprolegnia parasitica CBS 223.65

Class: Lipid metabolism. Proteins placed by automatic annotation (unreviewed entries).

Sub-pathway: malonyl-CoA from acetyl-CoA
Step 1 of 1: biotin carboxylase (EC 6.3.4.14); acetyl-CoA carboxylase (EC 6.4.1.2). Genes: SPRG_03099 (A0A067CN00)
  N(6)-biotinyl-L-lysyl-[protein] + hydrogencarbonate + ATP = N(6)-carboxybiotinyl-L-lysyl-[protein] + ADP + phosphate + H(+) [RHEA:13501]
  hydrogencarbonate + acetyl-CoA + ATP = malonyl-CoA + ADP + phosphate + H(+) [RHEA:11308]
